Organism: Arachis hypogaea

Inferred computationally, by protein orthology, from the curated rice pathway; names of forms and residue numbers follow that pathway's proteins.

Steps, following the curated links (steps without a link are placed after those that make their inputs):

Step 1: glutamate 5-kinase
Inputs: L-Glu + ATP
Outputs: L-glutamate-5-phosphate + ADP
Takes place in: cytosol
Enzyme or catalyst: Homologues of Glutamate 5-kinase/Glutamate-5-semialdehyde dehydrogenase (LOC_OS05G38150), glutamate 5-kinase activity (EC 2.7.2.11)
Where:
  L-Glu = L-glutamate(1-)
  L-glutamate-5-phosphate = L-gamma-glutamyl phosphate
  Homologues of Glutamate 5-kinase/Glutamate-5-semialdehyde dehydrogenase (LOC_OS05G38150) = any of LOC112796906, LOC112748454, LOC112743520
Follows, from another pathway: Glutaminase
Next: step 2

Step 2: glutamate-5-semialdehyde dehydrogenase
Inputs: L-glutamate-5-phosphate + NADPH + H+
Outputs: L-Glu5S + Pi + NADP+
Takes place in: cytosol
Enzyme or catalyst: Homologues of Glutamate 5-kinase/Glutamate-5-semialdehyde dehydrogenase (LOC_OS05G38150), glutamate-5-semialdehyde dehydrogenase (NADP+) activity (EC 1.2.1.41)
Where:
  L-Glu5S = L-glutamic 5-semialdehyde zwitterion
Leads on, in another pathway, to: ornithine aminotransferase; ornithine aminotransferase (L-glutamate-5-semialdehyde to L-ornithine)

Step 3: pyrroline-5-carboxylate reductase
Inputs: 1PYR-5COOH + NAD(P)H + H+
Outputs: L-Pro + NAD(P)+
Takes place in: cytosol
Enzyme or catalyst: Homologues of pyrroline-5-carboxylate reductase (LOC_OS01G71990.1), pyrroline-5-carboxylate reductase activity (EC 1.5.1.2)
Where:
  1PYR-5COOH = (S)-1-pyrroline-5-carboxylate
  NAD(P)H = any of NADH, NADPH
  L-Pro = L-proline zwitterion
  NAD(P)+ = any of NAD+, NADP+
  Homologues of pyrroline-5-carboxylate reductase (LOC_OS01G71990.1) = any of LOC112695949, LOC112756312

Members (5): LOC112695949, LOC112743520, LOC112748454, LOC112756312, LOC112796906

Name of the pathway: Proline biosynthesis I
Plant Reactome R-AHY-1119631; GO: L-proline biosynthetic process (GO:0055129)

Parent pathway: Amino acid biosynthesis